Organism: Euhalothece natronophila Z-M001, genome GCF_007904085.1 (Cyanobacteriota); 17 of 23 orthologous groups of one pathway present.

- AroGA, 3-deoxy-D-arabino-heptulosonate 7-phosphate (DAHP) synthase (COG2876; EC 2.5.1.54): FRE64_RS01960 (WP_146294417.1, 352 aa)
  D-erythrose 4-phosphate + phosphoenolpyruvate + H2O = 7-phospho-2-dehydro-3-deoxy-D-arabino-heptonate + phosphate
- AroB, 3-dehydroquinate synthetase (COG0337; EC 4.2.3.4): FRE64_RS14585 (WP_146296896.1, 367 aa)
  7-phospho-2-dehydro-3-deoxy-D-arabino-heptonate = 3-dehydroquinate + phosphate
- AroQ, 3-dehydroquinate dehydratase (COG0757; EC 4.2.1.10): FRE64_RS14545 (WP_146296889.1, 150 aa)
  3-dehydroquinate = 3-dehydroshikimate + H2O
- AroE, Shikimate 5-dehydrogenase (COG0169; EC 1.1.1.25): FRE64_RS10140 (WP_146295963.1, 284 aa)
  shikimate + NADP(+) = 3-dehydroshikimate + NADPH + H(+)
- AroK, Shikimate kinase (COG0703; EC 2.7.1.71): FRE64_RS04570 (WP_146294872.1, 186 aa)
  shikimate + ATP = 3-phosphoshikimate + ADP + H(+)
- AroA, 5-enolpyruvylshikimate-3-phosphate synthase (COG0128; EC 2.5.1.19): FRE64_RS12560 (WP_146296555.1, 452 aa)
  3-phosphoshikimate + phosphoenolpyruvate = 5-O-(1-carboxyvinyl)-3-phosphoshikimate + phosphate
- AroC, Chorismate synthase (COG0082; EC 4.2.3.5): FRE64_RS11825 (WP_146296431.1, 367 aa)
  5-O-(1-carboxyvinyl)-3-phosphoshikimate = chorismate + phosphate
- AroH, Chorismate mutase AroH (COG4401; EC 5.4.99.5): FRE64_RS07240 (WP_186709048.1, 128 aa)
  chorismate = prephenate
- PheA2, Prephenate dehydratase (COG0077; EC 4.2.1.51): FRE64_RS11495 (WP_146296347.1, 286 aa)
  prephenate + H(+) = 3-phenylpyruvate + CO2 + H2O
- TyrA, Prephenate dehydrogenase (COG0287; EC 1.3.1.12): FRE64_RS00645 (WP_146294193.1, 281 aa)
  prephenate + NAD(+) = 3-(4-hydroxyphenyl)pyruvate + CO2 + NADH
- TrpE, Anthranilate/para-aminobenzoate synthases component I (COG0147): FRE64_RS03825 (WP_146297269.1, 467 aa), FRE64_RS04230 (WP_146294812.1, 522 aa)
- PabA, Anthranilate/para-aminobenzoate synthase component II (glutamine amidotransferase) (COG0512): FRE64_RS12090 (WP_146296476.1, 202 aa)
- TrpD, Anthranilate phosphoribosyltransferase glycosyltransferase domain (COG0547; EC 2.4.2.18): FRE64_RS03545 (WP_146294698.1, 357 aa), FRE64_RS11475 (WP_146296339.1, 347 aa)
  N-(5-phospho-beta-D-ribosyl)anthranilate + diphosphate = 5-phospho-alpha-D-ribose 1-diphosphate + anthranilate
- TrpF, Phosphoribosylanthranilate isomerase (COG0135; EC 5.3.1.24): FRE64_RS01760 (WP_146294388.1, 209 aa)
  N-(5-phospho-beta-D-ribosyl)anthranilate = 1-(2-carboxyphenylamino)-1-deoxy-D-ribulose 5-phosphate
- TrpC, Indole-3-glycerol phosphate synthase (COG0134; EC 4.1.1.48): FRE64_RS06070 (WP_146295132.1, 295 aa)
  1-(2-carboxyphenylamino)-1-deoxy-D-ribulose 5-phosphate + H(+) = (1S,2R)-1-C-(indol-3-yl)glycerol 3-phosphate + CO2 + H2O
- TrpA, Tryptophan synthase alpha chain (COG0159; EC 4.2.1.20): FRE64_RS05455 (WP_146295022.1, 264 aa)
  (1S,2R)-1-C-(indol-3-yl)glycerol 3-phosphate + L-serine = D-glyceraldehyde 3-phosphate + L-tryptophan + H2O
- TrpB, Tryptophan synthase beta chain (COG0133; EC 4.2.1.20): FRE64_RS10330 (WP_146295997.1, 410 aa)
  (1S,2R)-1-C-(indol-3-yl)glycerol 3-phosphate + L-serine = D-glyceraldehyde 3-phosphate + L-tryptophan + H2O
Not found in this genome: AroG1 (COG0722), AroG2 (COG3200), AroD (COG0710), AroK2 (COG1685), PheA (COG1605), TrpB2 (COG1350)

Pathway or system: Aromatic amino acid biosynthesis.
